Lycopene biosynthesis in Stanieria cyanosphaera PCC 7437

Class: Carotenoid biosynthesis. Proteins placed by automatic annotation (unreviewed entries).

Member: 15-cis-phytoene desaturase (EC 1.3.5.5). Genes: Sta7437_3291 (K9XW83)
  2 a plastoquinone + 15-cis-phytoene = 9,9',15-tri-cis-zeta-carotene + 2 a plastoquinol [RHEA:30287]
Member: 9,9'-di-cis-zeta-carotene desaturase (EC 1.3.5.6). Genes: Sta7437_0865 (K9XS02)
  9,9'-di-cis-zeta-carotene + 2 a quinone = 7,7',9,9'-tetra-cis-lycopene + 2 a quinol [RHEA:30955]
